EMBL GEMs Cellulomonas fimi ATCC 484: Nitrogen metabolism
Organism: Cellulomonas fimi ATCC 484
7 reactions and 5 genes.
The model file names no subsystems; reactions are grouped by the subsystem or pathway that their identifiers have in BiGG, VMH, KEGG or MetaCyc, so a group may be only a fragment of its pathway.

reaction | equation | compartment | EC | gene rule | PMID
Agmatine deaminase | Agmatine + H2O => H+ + Ammonium + N-Carbamoylputrescine | cytosol | 3.5.3.12 | - | -
N-carbamoylputrescine amidohydrolase | 2 H+ + 2 H2O + N-Carbamoylputrescine => Bicarbonate + Ammonium + Putrescine | cytosol | - | WP_013770616.1 | -
GLYCL 2 | CO2 + 5,10-Methylenetetrahydrofolate + NADH + Ammonium => Glycine + NAD+ + 5,6,7,8-Tetrahydrofolate | cytosol | 2.1.2.10 | WP_013772856.1 | -
Carboxylic acid dissociation | CO2 + H2O <=> Carbonic acid | cytosol | - | WP_013772073.1 | -
Nitric oxide dioxygenase | NADH + 2 Nitric oxide + 2 O2 => H+ + NAD+ + 2 Nitrate | cytosol | 1.14.12.17 | WP_013772505.1 | -
Ferredoxin-nitrate reductase | 2 H+ + Nitrate + 2 Reduced ferredoxin => H2O + Nitrite + 2 Oxidized ferredoxin | cytosol | 1.7.7.2 | WP_013770419.1 | -
Nitric oxide dioxygenase | NADPH + 2 Nitric oxide + 2 O2 => H+ + NADP+ + 2 Nitrate | cytosol | 1.14.12.17 | WP_013772505.1 | -

Genes: WP_013770616.1, WP_013772856.1, WP_013772073.1, WP_013770419.1, WP_013772505.1